Folate transport and metabolism - Sinomonas atrocyanea
KEGG pathway satk04981
Organism: Sinomonas atrocyanea (Prokaryotes > Bacteria > Actinomycetota > Sinomonas)
Projected from a reference pathway through KEGG orthologs, so not all of it need apply to this organism.
Class: Organismal Systems > Digestive system

## Genes
- SA2016_2785: Putative 5-formyltetrahydrofolate cyclo-ligase [K01934; EC 6.3.3.2]
- SA2016_3071: dihydrofolate reductase [K00287; EC 1.5.1.3]
- SA2016_1065: serine hydroxymethyltransferase [K00600; EC 2.1.2.1]
- SA2016_1130: serine hydroxymethyltransferase [K00600; EC 2.1.2.1]
- SA2016_1366: serine hydroxymethyltransferase [K00600; EC 2.1.2.1]
- SA2016_3070: Thymidylate synthase [K00560; EC 2.1.1.45]
